Organism: Salinisphaera LB1, genome GCF_003177035.1 (Gammaproteobacteria); 7 of 11 orthologous groups of one pathway present.

- ThiC, 4-amino-2-methyl-5-hydroxymethylpyrimidine (HMP) synthase ThiC (COG0422; EC 4.1.99.17): SALB1_RS05960 (WP_109993033.1, 623 aa)
  5-amino-1-(5-phospho-beta-D-ribosyl)imidazole + S-adenosyl-L-methionine = 4-amino-2-methyl-5-(phosphooxymethyl)pyrimidine + CO + 5'-deoxyadenosine + formate + L-methionine + 3 H(+)
- ThiD, Hydroxymethylpyrimidine/phosphomethylpyrimidine kinase (COG0351; EC 2.7.1.49;EC 2.7.4.7): SALB1_RS01880 (WP_109992315.1, 260 aa)
  4-amino-5-hydroxymethyl-2-methylpyrimidine + ATP = 4-amino-2-methyl-5-(phosphooxymethyl)pyrimidine + ADP + H(+); 4-amino-2-methyl-5-(phosphooxymethyl)pyrimidine + ATP = 4-amino-2-methyl-5-(diphosphooxymethyl)pyrimidine + ADP
- ThiS, Sulfur carrier protein ThiS (COG2104): SALB1_RS10585 (WP_109993840.1, 332 aa)
- ThiE, Thiamine monophosphate synthase (COG0352; EC 2.5.1.3): SALB1_RS01885 (WP_109992316.1, 209 aa), SALB1_RS11455 (WP_158590717.1, 323 aa)
  (1) 2-[(2R,5Z)-2-carboxy-4-methylthiazol-5(2H)-ylidene]ethyl phosphate + 4-amino-2-methyl-5-(diphosphooxymethyl)pyrimidine + 2 H(+) = thiamine phosphate + CO2 + diphosphate. (2) 2-(2-carboxy-4-methylthiazol-5-yl)ethyl phosphate + 4-amino-2-methyl-5-(diphosphooxymethyl)pyrimidine + 2 H(+) = thiamine phosphate + CO2 + diphosphate. (3) 4-methyl-5-(2-phosphooxyethyl)-thiazole + 4-amino-2-methyl-5-(diphosphooxymethyl)pyrimidine + H(+) = thiamine phosphate + diphosphate
- ThiG, Thiazole synthase ThiGH, ThiG subunit (COG2022; EC 2.8.1.10): SALB1_RS10585 (WP_109993840.1, 332 aa)
  [ThiS sulfur-carrier protein]-C-terminal-Gly-aminoethanethioate + 2-iminoacetate + 1-deoxy-D-xylulose 5-phosphate = [ThiS sulfur-carrier protein]-C-terminal Gly-Gly + 2-[(2R,5Z)-2-carboxy-4-methylthiazol-5(2H)-ylidene]ethyl phosphate + 2 H2O + H(+)
- ThiL, Thiamine monophosphate kinase (COG0611; EC 2.7.4.16): SALB1_RS18200 (WP_109995139.1, 321 aa)
  thiamine phosphate + ATP = thiamine diphosphate + ADP
- ThiM, Hydroxyethylthiazole kinase (COG2145; EC 2.7.1.50): SALB1_RS09790 (WP_109993698.1, 274 aa)
  5-(2-hydroxyethyl)-4-methylthiazole + ATP = 4-methyl-5-(2-phosphooxyethyl)-thiazole + ADP + H(+)
Not found in this genome: ThiI (COG0301), ThiH (COG1060), ThiN (COG1564), ThiR (COG1992)

Pathway or system: Thiamine biosynthesis.
